Monobactam biosynthesis - Rickettsiales endosymbiont of Stachyamoeba lipophora
KEGG pathway ren00261
Organism: Rickettsiales endosymbiont of Stachyamoeba lipophora (Prokaryotes > Bacteria > Alphaproteobacteria > unclassified Rickettsiales)
Genes are placed on KEGG's reference pathway by orthology. The organism may not use every step.
Class: Metabolism > Biosynthesis of other secondary metabolites

Reactions
* L-Aspartate => 4-Phospho-L-aspartate. ATP + L-Aspartate <=> ADP + 4-Phospho-L-aspartate (R00480, EC 2.7.2.4). Catalysed by aspartate kinase: EF513_05460.
* Pyruvate + L-Aspartate 4-semialdehyde => (2S,4S)-4-Hydroxy-2,3,4,5-tetrahydrodipicolinate. L-Aspartate 4-semialdehyde + Pyruvate <=> (2S,4S)-4-Hydroxy-2,3,4,5-tetrahydrodipicolinate + H2O (R10147, EC 4.3.3.7). Catalysed by 4-hydroxy-tetrahydrodipicolinate synthase: EF513_03345.
* (2S,4S)-4-Hydroxy-2,3,4,5-tetrahydrodipicolinate => 2,3,4,5-Tetrahydrodipicolinate. 2,3,4,5-Tetrahydrodipicolinate + NAD+ + H2O <=> (2S,4S)-4-Hydroxy-2,3,4,5-tetrahydrodipicolinate + NADH + H+ (R04198, EC 1.17.1.8). Catalysed by 4-hydroxy-tetrahydrodipicolinate reductase: dapB (EF513_02200).
* (2S,4S)-4-Hydroxy-2,3,4,5-tetrahydrodipicolinate => 2,3,4,5-Tetrahydrodipicolinate. 2,3,4,5-Tetrahydrodipicolinate + NADP+ + H2O <=> (2S,4S)-4-Hydroxy-2,3,4,5-tetrahydrodipicolinate + NADPH + H+ (R04199, EC 1.17.1.8). Catalysed by 4-hydroxy-tetrahydrodipicolinate reductase: dapB.

Other genes on the map
* EF513_04975: aspartate-semialdehyde dehydrogenase [K00133; EC 1.2.1.11]
